Fatty acid biosynthesis in Aquila chrysaetos chrysaetos

Class: Lipid metabolism. Proteins placed by automatic annotation (unreviewed entries).

Member: 3-hydroxyacyl-[acyl-carrier-protein] dehydratase (EC 4.2.1.59); 3-oxoacyl-[acyl-carrier-protein] reductase (EC 1.1.1.100); beta-ketoacyl-[acyl-carrier-protein] synthase I (EC 2.3.1.41); [acyl-carrier-protein] S-malonyltransferase (EC 2.3.1.39); enoyl-[acyl-carrier-protein] reductase (NADPH, Re-specific) (EC 1.3.1.39); enoyl-[acyl-carrier-protein] reductase (EC 1.3.1.104); oleoyl-[acyl-carrier-protein] hydrolase (EC 3.1.2.14); [acyl-carrier-protein] S-acetyltransferase (EC 2.3.1.38). Genes: FASN (A0A663DS39)
  a (3R)-hydroxyacyl-[ACP] = a (2E)-enoyl-[ACP] + H2O [RHEA:13097]
  (3R)-hydroxydecanoyl-[ACP] = (2E)-decenoyl-[ACP] + H2O [RHEA:41860]
  a (3R)-hydroxyacyl-[ACP] + NADP(+) = a 3-oxoacyl-[ACP] + NADPH + H(+) [RHEA:17397]
  a fatty acyl-[ACP] + malonyl-[ACP] + H(+) = a 3-oxoacyl-[ACP] + holo-[ACP] + CO2 [RHEA:22836]
  holo-[ACP] + malonyl-CoA = malonyl-[ACP] + CoA [RHEA:41792]
  dodecanoyl-[ACP] + malonyl-[ACP] + H(+) = 3-oxotetradecanoyl-[ACP] + holo-[ACP] + CO2 [RHEA:41884]
  hexanoyl-[ACP] + malonyl-[ACP] + H(+) = 3-oxooctanoyl-[ACP] + holo-[ACP] + CO2 [RHEA:41836]
  octanoyl-[ACP] + malonyl-[ACP] + H(+) = 3-oxodecanoyl-[ACP] + holo-[ACP] + CO2 [RHEA:41852]
  tetradecanoyl-[ACP] + malonyl-[ACP] + H(+) = 3-oxohexadecanoyl-[ACP] + holo-[ACP] + CO2 [RHEA:41900]
  decanoyl-[ACP] + malonyl-[ACP] + H(+) = 3-oxododecanoyl-[ACP] + holo-[ACP] + CO2 [RHEA:41868]
  butanoyl-[ACP] + malonyl-[ACP] + H(+) = 3-oxohexanoyl-[ACP] + holo-[ACP] + CO2 [RHEA:41820]
  a 2,3-saturated acyl-[ACP] + NADP(+) = a (2E)-enoyl-[ACP] + NADPH + H(+) [RHEA:22564]
  (3R)-hydroxyhexadecanoyl-[ACP] = (2E)-hexadecenoyl-[ACP] + H2O [RHEA:41908]
  3-oxohexadecanoyl-[ACP] + NADPH + H(+) = (3R)-hydroxyhexadecanoyl-[ACP] + NADP(+) [RHEA:41904]
  (3R)-hydroxyoctanoyl-[ACP] = (2E)-octenoyl-[ACP] + H2O [RHEA:41844]
  (2E)-butenoyl-[ACP] + NADPH + H(+) = butanoyl-[ACP] + NADP(+) [RHEA:41812]
  3-oxobutanoyl-[ACP] + NADPH + H(+) = (3R)-hydroxybutanoyl-[ACP] + NADP(+) [RHEA:41804]
  3-oxooctanoyl-[ACP] + NADPH + H(+) = (3R)-hydroxyoctanoyl-[ACP] + NADP(+) [RHEA:41840]
  (3R)-hydroxydodecanoyl-[ACP] = (2E)-dodecenoyl-[ACP] + H2O [RHEA:41876]
  (3R)-hydroxytetradecanoyl-[ACP] = (2E)-tetradecenoyl-[ACP] + H2O [RHEA:41892]
  (3R)-hydroxyhexanoyl-[ACP] = (2E)-hexenoyl-[ACP] + H2O [RHEA:41828]
  3-oxodecanoyl-[ACP] + NADPH + H(+) = (3R)-hydroxydecanoyl-[ACP] + NADP(+) [RHEA:41856]
  3-oxohexanoyl-[ACP] + NADPH + H(+) = (3R)-hydroxyhexanoyl-[ACP] + NADP(+) [RHEA:41824]
  hexadecanoyl-[ACP] + malonyl-[ACP] + H(+) = 3-oxooctadecanoyl-[ACP] + holo-[ACP] + CO2 [RHEA:41916]
  (3R)-hydroxybutanoyl-[ACP] = (2E)-butenoyl-[ACP] + H2O [RHEA:41808]
  (2E)-octadecenoyl-[ACP] + NADPH + H(+) = octadecanoyl-[ACP] + NADP(+) [RHEA:41928]
  (2E)-decenoyl-[ACP] + NADPH + H(+) = decanoyl-[ACP] + NADP(+) [RHEA:41864]
  (2E)-dodecenoyl-[ACP] + NADPH + H(+) = dodecanoyl-[ACP] + NADP(+) [RHEA:41880]
  (2E)-octenoyl-[ACP] + NADPH + H(+) = octanoyl-[ACP] + NADP(+) [RHEA:41848]
  (3R)-hydroxyoctadecanoyl-[ACP] = (2E)-octadecenoyl-[ACP] + H2O [RHEA:41924]
  (2E)-hexenoyl-[ACP] + NADPH + H(+) = hexanoyl-[ACP] + NADP(+) [RHEA:41832]
  (2E)-hexadecenoyl-[ACP] + NADPH + H(+) = hexadecanoyl-[ACP] + NADP(+) [RHEA:41912]
  tetradecanoyl-[ACP] + H2O = tetradecanoate + holo-[ACP] + H(+) [RHEA:30123]
  3-oxooctadecanoyl-[ACP] + NADPH + H(+) = (3R)-hydroxyoctadecanoyl-[ACP] + NADP(+) [RHEA:41920]
  (2E)-tetradecenoyl-[ACP] + NADPH + H(+) = tetradecanoyl-[ACP] + NADP(+) [RHEA:41896]
  acetyl-[ACP] + malonyl-[ACP] + H(+) = 3-oxobutanoyl-[ACP] + holo-[ACP] + CO2 [RHEA:41800]
  3-oxotetradecanoyl-[ACP] + NADPH + H(+) = (3R)-hydroxytetradecanoyl-[ACP] + NADP(+) [RHEA:41888]
  3-oxododecanoyl-[ACP] + NADPH + H(+) = (3R)-hydroxydodecanoyl-[ACP] + NADP(+) [RHEA:41872]
  holo-[ACP] + acetyl-CoA = acetyl-[ACP] + CoA [RHEA:41788]
  hexadecanoyl-[ACP] + H2O = hexadecanoate + holo-[ACP] + H(+) [RHEA:41932]
Member: very-long-chain 3-oxoacyl-CoA synthase (EC 2.3.1.199). Genes: ELOVL4 (A0A663E160), ELOVL1 (A0A663EE73), ELOVL7 (A0A663F5X6)
  a very-long-chain acyl-CoA + malonyl-CoA + H(+) = a very-long-chain 3-oxoacyl-CoA + CO2 + CoA [RHEA:32727]
Member: very-long-chain 3-oxoacyl-CoA synthase (EC 2.3.1.199). Genes: ELOVL6 (A0A663EC48)
  a very-long-chain acyl-CoA + malonyl-CoA + H(+) = a very-long-chain 3-oxoacyl-CoA + CO2 + CoA [RHEA:32727]
  hexadecanoyl-CoA + malonyl-CoA + H(+) = 3-oxooctadecanoyl-CoA + CO2 + CoA [RHEA:35315]
  (9Z,12Z,15Z)-octadecatrienoyl-CoA + malonyl-CoA + H(+) = (11Z,14Z,17Z)-3-oxoeicosatrienoyl-CoA + CO2 + CoA [RHEA:36523]
  (9Z)-octadecenoyl-CoA + malonyl-CoA + H(+) = 3-oxo-(11Z)-eicosenoyl-CoA + CO2 + CoA [RHEA:36511]
  (9Z,12Z)-octadecadienoyl-CoA + malonyl-CoA + H(+) = (11Z,14Z)-3-oxoicosa-11,14-dienoyl-CoA + CO2 + CoA [RHEA:36503]
  (9Z)-hexadecenoyl-CoA + malonyl-CoA + H(+) = 3-oxo-(11Z)-octadecenoyl-CoA + CO2 + CoA [RHEA:39675]
  tetradecanoyl-CoA + malonyl-CoA + H(+) = 3-oxohexadecanoyl-CoA + CO2 + CoA [RHEA:39167]
  dodecanoyl-CoA + malonyl-CoA + H(+) = 3-oxotetradecanoyl-CoA + CO2 + CoA [RHEA:60140]
Member: [acyl-carrier-protein] S-malonyltransferase (EC 2.3.1.39). Genes: ENSACCG00020000694.1 (A0A663DMG5), MCAT (A0A663EXS9)
  holo-[ACP] + malonyl-CoA = malonyl-[ACP] + CoA [RHEA:41792]
Member: very-long-chain (3R)-3-hydroxyacyl-CoA dehydratase (EC 4.2.1.134). Genes: HACD2 (A0A663E0F8), HACD1 (A0A663E2R1), HACD3 (A0A663EQ68), HACD4 (A0A663EXN6)
  a very-long-chain (3R)-3-hydroxyacyl-CoA = a very-long-chain (2E)-enoyl-CoA + H2O [RHEA:45812]
  (3R)-hydroxyhexadecanoyl-CoA = (2E)-hexadecenoyl-CoA + H2O [RHEA:39159]
